A KEGG organism pathway
Organism: Syntrophus aciditrophicus (Prokaryotes > Bacteria > Thermodesulfobacteriota > Syntrophus)
Projected from a reference pathway through KEGG orthologs, so not all of it need apply to this organism.

## Reaction sequence 1 (genes listed for only part of it)
(1) D-Glucose 1-phosphate => UDP-glucose. Reaction R00289. No gene is listed for this step.
(2) UDP-glucose => Amylose. UDP-glucose + Amylose <=> UDP + Amylose (R00292, EC 2.4.1.11). Catalysed by glycogen phosphorylase/synthase: SYN_00879.
(3) From the substrate of step 1: D-Glucose 1-phosphate => ADP-glucose. Reaction R00948. No gene is listed for this step.
(4) ADP-glucose => Amylose. ADP-glucose + Amylose <=> ADP + Amylose (R02421, EC 2.4.1.21). Catalysed by starch synthase: SYN_00877.
(5) Amylose <=> Starch (R02110, EC 2.4.1.18). Catalysed by 1,4-alpha-glucan branching enzyme: SYN_02257.

## Reaction sequence 2
(1) Starch => D-Glucose 1-phosphate. Starch + Orthophosphate <=> Amylose + D-Glucose 1-phosphate (R02111, EC 2.4.1.1). Catalysed by glycogen phosphorylase: SYN_00231, SYN_00298, SYN_01331, SYN_02761, SYN_02880; 4-alpha-glucanotransferase: SYN_01069; glycogen phosphorylase/synthase: SYN_00879.
(2) D-Glucose 1-phosphate <=> D-Glucose 6-phosphate (R08639, EC 5.4.2.2). Catalysed by phosphoglucomutase: SYN_01343; phosphomannomutase / phosphoglucomutase: SYN_00938.

## Further reactions
D-Glucose 1-phosphate => CDP-glucose. CTP + D-Glucose 1-phosphate <=> Diphosphate + CDP-glucose (R00956, EC 2.7.7.33). Catalysed by glucose-1-phosphate cytidylyltransferase: SYN_02649.
D-Glucose => D-Glucose 6-phosphate. ATP + D-Glucose <=> ADP + D-Glucose 6-phosphate (R00299, EC 2.7.1.2). Catalysed by glucokinase: SYN_02951.
D-Glucose + ADP-glucose => alpha,alpha-Trehalose. ADP-glucose + D-Glucose <=> alpha,alpha-Trehalose + ADP (R08946, EC 2.4.1.245). Catalysed by trehalose synthase: SYN_02626.
D-Glucose + UDP-glucose => alpha,alpha-Trehalose. UDP-glucose + D-Glucose <=> alpha,alpha-Trehalose + UDP (R11306, EC 2.4.1.245). Catalysed by trehalose synthase: SYN_02626.
D-Glucose 6-phosphate <=> D-Fructose 6-phosphate (R00771, EC 5.3.1.9). Catalysed by glucose-6-phosphate isomerase: SYN_02950.
UDP-glucose + D-Glucose 6-phosphate => alpha,alpha'-Trehalose 6-phosphate. UDP-glucose + alpha-D-Glucose 6-phosphate <=> UDP + alpha,alpha'-Trehalose 6-phosphate (R02737, EC 2.4.1.15). Catalysed by trehalose 6-phosphate synthase/phosphatase: SYN_00622, SYN_02628.
alpha,alpha'-Trehalose 6-phosphate => alpha,alpha-Trehalose. alpha,alpha'-Trehalose 6-phosphate + H2O <=> alpha,alpha-Trehalose + Orthophosphate (R02778, EC 3.1.3.12). Catalysed by trehalose 6-phosphate phosphatase: SYN_02627; trehalose 6-phosphate synthase/phosphatase: SYN_00622, SYN_02628.
Starch <=> Dextrin + Maltose (R02112, EC 3.2.1.1). Catalysed by alpha-amylase: SYN_00880, SYN_02854.
Maltose => D-Glucose + Amylose. Amylose + n D-Glucose <=> n Maltose (R05196, EC 2.4.1.25). Catalysed by 4-alpha-glucanotransferase: SYN_01069.
Maltodextrin => Maltose. Maltodextrin + H2O <=> Maltose (R11262, EC 3.2.1.1). Catalysed by alpha-amylase: SYN_00880, SYN_02854.

Name of this pathway: Starch and sucrose metabolism - Syntrophus aciditrophicus
KEGG pathway sat00500
Class: Metabolism > Carbohydrate metabolism
